Organism: Pseudoxanthomonas composti. Proteins placed by automatic annotation (unreviewed entries).

Sub-pathway: N(2)-acetyl-L-ornithine from L-glutamate
Step 2 of 4: acetylglutamate kinase (EC 2.7.2.8). Genes: EPA99_04085 (A0A4Q1JWV3)
  N-acetyl-L-glutamate + ATP = N-acetyl-L-glutamyl 5-phosphate + ADP [RHEA:14629]
Step 3 of 4: N-acetyl-gamma-glutamyl-phosphate reductase (EC 1.2.1.38). Genes: argC (EPA99_04095, A0A4Q1JY96)
  N-acetyl-L-glutamate 5-semialdehyde + phosphate + NADP(+) = N-acetyl-L-glutamyl 5-phosphate + NADPH + H(+) [RHEA:21588]
Step 4 of 4: acetylornithine transaminase (EC 2.6.1.11). Genes: argD (EPA99_03055, A0A4Q1K155)
  N(2)-acetyl-L-ornithine + 2-oxoglutarate = N-acetyl-L-glutamate 5-semialdehyde + L-glutamate [RHEA:18049]

Sub-pathway: carbamoyl phosphate from bicarbonate
Step 1 of 1: carbamoyl-phosphate synthase (glutamine-hydrolyzing) (EC 6.3.5.5). Genes: carA (EPA99_05280, A0A4Q1JY99)
  hydrogencarbonate + L-glutamine + 2 ATP + H2O = carbamoyl phosphate + L-glutamate + 2 ADP + phosphate + 2 H(+) [RHEA:18633]
  L-glutamine + H2O = L-glutamate + NH4(+) [RHEA:15889]
Step 1 of 1: carbamoyl-phosphate synthase (glutamine-hydrolyzing) (EC 6.3.5.5); carbamoyl-phosphate synthase (ammonia) (EC 6.3.4.16). Genes: carB (EPA99_05285, A0A4Q1JXD1)
  hydrogencarbonate + L-glutamine + 2 ATP + H2O = carbamoyl phosphate + L-glutamate + 2 ADP + phosphate + 2 H(+) [RHEA:18633]
  hydrogencarbonate + NH4(+) + 2 ATP = carbamoyl phosphate + 2 ADP + phosphate + 2 H(+) [RHEA:18029]

Sub-pathway: L-arginine from L-ornithine and carbamoyl phosphate
Step 2 of 3: argininosuccinate synthase (EC 6.3.4.5). Genes: argG (EPA99_04070, A0A4Q1JX98)
  L-citrulline + L-aspartate + ATP = 2-(N(omega)-L-arginino)succinate + AMP + diphosphate + H(+) [RHEA:10932]
Step 3 of 3: argininosuccinate lyase (EC 4.3.2.1). Genes: argH (EPA99_04100, A0A4Q1JWV9)
  2-(N(omega)-L-arginino)succinate = fumarate + L-arginine [RHEA:24020]

Not placed at a step:
Member: N-acetylornithine carbamoyltransferase (EC 2.1.3.9). Genes: argF' (EPA99_04065, A0A4Q1JZG0)
  N(2)-acetyl-L-ornithine + carbamoyl phosphate = N(2)-acetyl-L-citrulline + phosphate + H(+) [RHEA:18609]
Member. Genes: argE' (EPA99_04080, A0A4Q1JXS6)
  N(2)-acetyl-L-citrulline + H2O = L-citrulline + acetate [RHEA:61092]

Pathway: L-arginine biosynthesis (amino-acid biosynthesis) in Pseudoxanthomonas composti.
